DNA replication in Streptomyces pluripotens

Class: Genetic information processing. Proteins placed by automatic annotation (unreviewed entries).

Member: ribonucleoside-diphosphate reductase (EC 1.17.4.1). Genes: LK07_23510 (A0A221P2S2), LK07_23505 (A0A221P341)
  a 2'-deoxyribonucleoside 5'-diphosphate + [thioredoxin]-disulfide + H2O = a ribonucleoside 5'-diphosphate + [thioredoxin]-dithiol [RHEA:23252]
